A KEGG organism pathway
Organism: Ktedonobacteria bacterium brp13 (Prokaryotes > Bacteria > Chloroflexota > unclassified Ktedonobacteria)
Projected from a reference pathway through KEGG orthologs, so not all of it need apply to this organism.

Reactions:
* Malonyl-CoA + Acyl-carrier protein => Malonyl-[acyl-carrier protein]. Malonyl-CoA + Acyl-carrier protein <=> CoA + Malonyl-[acyl-carrier protein] (R01626, EC 2.3.1.39). Catalysed by [acyl-carrier-protein] S-malonyltransferase: ccbrp13_38720, ccbrp13_66610.
* Apo-[acyl-carrier protein] => Acyl-carrier protein. CoA + Apo-[acyl-carrier protein] <=> Adenosine 3',5'-bisphosphate + Acyl-carrier protein (R01625, EC 2.7.8.7). Catalysed by holo-[acyl-carrier protein] synthase: ccbrp13_42600.

Other genes on the map:
* ccbrp13_05750: acyl carrier protein [K02078]
* acpP (ccbrp13_38750): acyl carrier protein [K02078]
* ccbrp13_66840: acyl carrier protein [K02078]

Name of this pathway: Mycolic acid biosynthesis - Ktedonobacteria bacterium brp13
KEGG pathway kbb00074
Class: Metabolism > Lipid metabolism

Mycolic acids are alpha-alkyl, beta-hydroxy long-chain fatty acids, which are essential components of the cell walls of mycobacteria and related bacteria such as Nocardia and Rhodococcus. The structures of mycolic acids are composed of a meromycolic chain and an alpha-branch. Functional groups and carbon chain lengths vary depending on the genus, species and strain levels of bacteria. Corynebacteria also synthesize mycolic acids, called corynomycolic acids, which are shorter and less modified than mycobacterial mycolic acids. In mycobacteria, the biosynthetic pathway starts with de novo synthesis and elongation of fatty acids by FAS I and FAS II, respectively. FAS II products undergo further elongation, desaturation and modification to produce meromycolic acids, while carboxylation of very-long-chain acyl-CoA further elongated by FAS I yields carboxyacyl-CoA (alpha-branch). Mycolic beta-ketoester formed by condensation of the activated meromycolic chain and the carboxylated acyl chain, upon reduction, leads to the mature mycolate, TMM (trehalose monomycolate). Mycolyltransferase (Ag85) then catalyzes the transfer of a mycolate from TMM to the cell wall arabinogalactan and to other TMMs to form mAGP and TDM (trehalose dimycolate), respectively.
